ergosterol biosynthesis I in Aureococcus anophagefferens
Subsystem of phaeogem Aureococcus anophagefferens, a genome-scale metabolic model of Aureococcus anophagefferens. It holds 3 reactions and 9 genes.

1. ergosterol:NADP+ D24(241)-oxidoreductase
   ergosta-5,7,22,24(28)-tetraen-3β-ol + NADPH + H+ → ergosterol + NADP+  (cytosol)
   Genes: EGB04566

2. S-Adenosyl-L-methionine:zymosterol C-methyltransferase
   S-adenosyl-L-methionine + zymosterol → H+ + S-adenosyl-L-homocysteine + fecosterol  (cytosol)
   Genes: (EGB07255) or (EGB10884) or (EGB10757)

3. C-5 sterol desaturase
   episterol + dioxygen + 2 a ferrocytochrome b5 + 2 H+ → ergosta-5,7,24(28)-trien-3β-ol + 2 H2O + 2 a ferricytochrome b5  (cytosol)
   Genes: (EGB02317) or (EGB07706) or (EGB07166) or (EGB01722 and EGB11965)